Pentose phosphate pathway - Mycoplasma mycoides subsp. mycoides izsam_mm5713
KEGG pathway mmyi00030
Organism: Mycoplasma mycoides subsp. mycoides izsam_mm5713 (Prokaryotes > Bacteria > Mycoplasmatota > Mycoplasma)
Derived from the reference map by orthology, which does not show that the pathway is active here.
Class: Metabolism > Carbohydrate metabolism

[Pentose phosphate pathway (Pentose phosphate cycle) (module M00004, partly present)]
(1) beta-D-Glucose 6-phosphate => D-Glucono-1,5-lactone 6-phosphate. Reaction R02736 or R10907. No gene is listed for this step.
(2) D-Glucono-1,5-lactone 6-phosphate => 6-Phospho-D-gluconate. Reaction R02035. No gene is listed for this step.
(3) 6-Phospho-D-gluconate => D-Ribulose 5-phosphate. Reaction R01528 or R10221. No gene is listed for this step.
(4) D-Ribulose 5-phosphate <=> D-Xylulose 5-phosphate (R01529, EC 5.1.3.1). Catalysed by ribulose-phosphate 3-epimerase: mycmycITA_00428, mycmycITA_00330.
(5) From the product of step 3: D-Ribulose 5-phosphate <=> D-Ribose 5-phosphate. D-Ribose 5-phosphate <=> D-Ribulose 5-phosphate (R01056, EC 5.3.1.6). Catalysed by ribose 5-phosphate isomerase B: mycmycITA_00945.
(6) D-Ribose 5-phosphate + D-Xylulose 5-phosphate <=> Sedoheptulose 7-phosphate + D-Glyceraldehyde 3-phosphate. Sedoheptulose 7-phosphate + D-Glyceraldehyde 3-phosphate <=> D-Ribose 5-phosphate + D-Xylulose 5-phosphate (R01641, EC 2.2.1.1). Catalysed by transketolase: tkt (mycmycITA_00401).
(7) Sedoheptulose 7-phosphate + D-Glyceraldehyde 3-phosphate <=> D-Erythrose 4-phosphate + D-Fructose 6-phosphate. Reaction R08575. No gene is listed for this step.
(8) D-Erythrose 4-phosphate + D-Xylulose 5-phosphate <=> D-Fructose 6-phosphate + D-Glyceraldehyde 3-phosphate. D-Fructose 6-phosphate + D-Glyceraldehyde 3-phosphate <=> D-Erythrose 4-phosphate + D-Xylulose 5-phosphate (R01067, EC 2.2.1.1). Catalysed by transketolase: tkt.
(9) D-Fructose 6-phosphate <=> alpha-D-Glucose 6-phosphate. alpha-D-Glucose 6-phosphate <=> D-Fructose 6-phosphate (R13199, EC 5.3.1.9). Catalysed by glucose-6-phosphate isomerase: pgi (mycmycITA_00543).
(10) alpha-D-Glucose 6-phosphate <=> beta-D-Glucose 6-phosphate (R02739, EC 5.3.1.9). Catalysed by glucose-6-phosphate isomerase: pgi.

[Formaldehyde assimilation, ribulose monophosphate pathway (module M00345, partly present)]
(1) D-Ribulose 5-phosphate + Formaldehyde <=> D-arabino-Hex-3-ulose 6-phosphate. Reaction R05338. No gene is listed for this step.
(2) D-arabino-Hex-3-ulose 6-phosphate <=> D-Fructose 6-phosphate. Reaction R05339. No gene is listed for this step.
(3) D-Fructose 6-phosphate => D-Fructose 1,6-bisphosphate. ATP + D-Fructose 6-phosphate <=> ADP + D-Fructose 1,6-bisphosphate (R00756, EC 2.7.1.11). Catalysed by 6-phosphofructokinase 1: pfkA (mycmycITA_00287).
(4) D-Fructose 1,6-bisphosphate <=> D-Glyceraldehyde 3-phosphate. D-Fructose 1,6-bisphosphate <=> Glycerone phosphate + D-Glyceraldehyde 3-phosphate (R01068, EC 4.1.2.13). Catalysed by fructose-bisphosphate aldolase, class II: fba_1 (mycmycITA_00155).

[Further reactions]
* D-Ribose 5-phosphate <=> 5-Phospho-alpha-D-ribose 1-diphosphate. ATP + D-Ribose 5-phosphate <=> AMP + 5-Phospho-alpha-D-ribose 1-diphosphate (R01049, EC 2.7.6.1). Catalysed by ribose-phosphate pyrophosphokinase: prs (mycmycITA_01005).
* D-Glyceraldehyde 3-phosphate => 3-Phospho-D-glycerate. D-Glyceraldehyde 3-phosphate + NADP+ + H2O <=> 3-Phospho-D-glycerate + NADPH + H+ (R01058, EC 1.2.1.9). Catalysed by glyceraldehyde-3-phosphate dehydrogenase (NADP+): gapN (mycmycITA_00547).
* alpha-D-Glucose 6-phosphate <=> beta-D-Fructose 6-phosphate (R02740, EC 5.3.1.9). Catalysed by glucose-6-phosphate isomerase: pgi.
* alpha-D-Ribose 1-phosphate <=> D-Ribose 5-phosphate (R01057, EC 5.4.2.2). Catalysed by phosphoglucomutase: pgcA (mycmycITA_00869).
* 2-Deoxy-D-ribose 5-phosphate <=> D-Glyceraldehyde 3-phosphate. 2-Deoxy-D-ribose 5-phosphate <=> D-Glyceraldehyde 3-phosphate + Acetaldehyde (R01066, EC 4.1.2.4). Catalysed by deoxyribose-phosphate aldolase: deoC (mycmycITA_00868).

[Modules complete in this genome]
* PRPP biosynthesis, ribose-5P => PRPP (M00005)
